Organism: Zea mays
Source: MapMan bin assignment (MapMan store resource 537)

Genes assigned to this bin (1):
- LOC100284880 (uncharacterized LOC100284880)

MapMan bin: Protein biosynthesis > ribosome biogenesis > large ribosomal subunit (LSU) > LSU processome > 60S ribosomal subunit cytoplasmic maturation > maturation factor (REIL)
Identifier: 17.1.2.2.3.2
Parent bin: Protein biosynthesis > ribosome biogenesis > large ribosomal subunit (LSU) > LSU processome > 60S ribosomal subunit cytoplasmic maturation
